Spermidine biosynthesis in Micromonospora citrea

Class: Amine and polyamine biosynthesis. Proteins placed by automatic annotation (unreviewed entries).

Sub-pathway: spermidine from putrescine
Step 1 of 1: spermidine synthase (EC 2.5.1.16). Genes: speE (GA0070606_3093, A0A1C6UZX0)
  S-adenosyl 3-(methylsulfanyl)propylamine + putrescine = S-methyl-5'-thioadenosine + spermidine + H(+) [RHEA:12721]
